One subsystem of EMBL GEMs Chitinibacter tainanensis DSM 15459, a genome-scale metabolic model of Chitinibacter tainanensis DSM 15459: 10 reactions and 12 genes.
The model file names no subsystems; reactions are grouped by the subsystem or pathway that their identifiers have in BiGG, VMH, KEGG or MetaCyc, so a group may be only a fragment of its pathway.

1. Phosphoribosylpyrophosphate synthetase, EC 2.7.6.1
   ATP + Alpha-D-Ribose 5-phosphate ⇌ AMP + H+ + 5-Phospho-alpha-D-ribose 1-diphosphate  (cytosol)
   Genes: WP_028450411.1

2. ATP phosphoribosyltransferase, EC 2.4.2.17
   ATP + 5-Phospho-alpha-D-ribose 1-diphosphate → Diphosphate + 1-(5-Phosphoribosyl)-ATP  (cytosol)
   Genes: WP_028450350.1

3. Phosphoribosyl-ATP pyrophosphatase, EC 3.6.1.31
   H2O + 1-(5-Phosphoribosyl)-ATP → H+ + Diphosphate + 1-(5-Phosphoribosyl)-AMP  (cytosol)
   Genes: WP_028450362.1

4. Phosphoribosyl-AMP cyclohydrolase, EC 3.5.4.19
   H2O + 1-(5-Phosphoribosyl)-AMP → 1-(5-Phosphoribosyl)-5-[(5-phosphoribosylamino)methylideneamino]imidazole-4-carboxamide  (cytosol)
   Genes: WP_028450361.1

5. 1-(5-phosphoribosyl)-5-[(5-phosphoribosylamino)methylideneamino)imidazole-4-carboxamide isomerase, EC 5.3.1.16
   1-(5-Phosphoribosyl)-5-[(5-phosphoribosylamino)methylideneamino]imidazole-4-carboxamide ⇌ 5-[(5-phospho-1-deoxyribulos-1-ylamino)methylideneamino]-1-(5-phosphoribosyl)imidazole-4-carboxamide  (cytosol)
   Genes: WP_028450357.1

6. Imidazole-glycerol-3-phosphate synthase, EC 4.1.3.-
   L-Glutamine + 5-[(5-phospho-1-deoxyribulos-1-ylamino)methylideneamino]-1-(5-phosphoribosyl)imidazole-4-carboxamide → 5-Amino-1-(5-Phospho-D-ribosyl)imidazole-4-carboxamide + D-erythro-1-(Imidazol-4-yl)glycerol 3-phosphate + L-Glutamate + H+  (cytosol)
   Genes: WP_028450359.1 and WP_034619781.1

7. Imidazoleglycerol-phosphate dehydratase, EC 4.2.1.19
   D-erythro-1-(Imidazol-4-yl)glycerol 3-phosphate → H2O + 3-(Imidazol-4-yl)-2-oxopropyl phosphate  (cytosol)
   Genes: WP_028450355.1

8. Histidinol-phosphate transaminase, EC 2.6.1.9
   L-Glutamate + 3-(Imidazol-4-yl)-2-oxopropyl phosphate → 2-Oxoglutarate + L-Histidinol phosphate  (cytosol)
   Genes: WP_028449850.1

9. Histidinol-phosphatase, EC 3.1.3.15
   H2O + L-Histidinol phosphate → L-Histidinol + Phosphate  (cytosol)
   Genes: WP_028450022.1 or WP_028450450.1

10. Histidinol dehydrogenase, EC 1.1.1.23
   H2O + L-Histidinol + 2 NAD+ → 3 H+ + L-Histidine + 2 NADH  (cytosol)
   Genes: WP_028450353.1

Subsystem: Histidine metabolism